Pathway: Methane metabolism - Martelella sp. AD-3
KEGG pathway maad00680
Organism: Martelella sp. AD-3 (Prokaryotes > Bacteria > Alphaproteobacteria > Martelella)
The steps and any description are KEGG's general ones. This genome's genes are matched to them by orthology.
Class: Metabolism > Energy metabolism

Methane is metabolized principally by methanotrophs and methanogens in the global carbon cycle. Methanotrophs consume methane as the only source of carbon, while methanogens produce methane as a metabolic byproduct. Methylotrophs, which are microorganisms that can obtain energy for growth by oxidizing one-carbon compounds, such as methanol and methane, are situated between methanotrophs and methanogens. Methanogens can obtain energy for growth by converting a limited number of substrates to methane under anaerobic conditions. Three types of methanogenic pathways are known: CO2 to methane, methanol to methane, and acetate to methane. Methanogens use 2-mercaptoethanesulfonate (CoM; coenzyme M) as the terminal methyl carrier in methanogenesis and have four enzymes for CoM biosynthesis. Coenzyme B-Coenzyme M heterodisulfide reductase (Hdr), requiring for the final reaction steps of methanogenic pathway, is divided into two types: cytoplasmic HdrABC in most methanogens and membrane-bound HdrED in Methanosarcina species. In methanotrophs and methyltrophs methane is oxidized to form formaldehyde, which is at the diverging point for further oxidation to CO2 for energy source and assimilation for biosynthesis. There are three pathways that convert formaldehyde to C2 or C3 compounds: serine pathway, ribulose monophosphate pathway, and xylulose monophosphate pathway. The first two pathways are found in prokaryotes and the third is found in yeast. As a special case of methylotrophs, various amines can be used as carbon sources in trimethylamine metabolism.

Serine biosynthesis, glycerate-3P => serine (module M00020, complete in this genome)
(1) 3-Phospho-D-glycerate => 3-Phosphonooxypyruvate. 3-Phospho-D-glycerate + NAD+ <=> 3-Phosphonooxypyruvate + NADH + H+ (R01513, EC 1.1.1.95). Catalysed by D-3-phosphoglycerate dehydrogenase / 2-oxoglutarate reductase: AZF01_05260.
(2) 3-Phosphonooxypyruvate => O-Phospho-L-serine. O-Phospho-L-serine + 2-Oxoglutarate <=> 3-Phosphonooxypyruvate + L-Glutamate (R04173, EC 2.6.1.52). Catalysed by phosphoserine aminotransferase: AZF01_05255.
(3) O-Phospho-L-serine => L-Serine. O-Phospho-L-serine + H2O <=> L-Serine + Orthophosphate (R00582, EC 3.1.3.3). Catalysed by phosphoserine phosphatase: AZF01_08160.

Further reactions
  Glycine => L-Serine. 5,10-Methylenetetrahydrofolate + Glycine + H2O <=> Tetrahydrofolate + L-Serine (R00945, EC 2.1.2.1). Catalysed by glycine hydroxymethyltransferase: glyA (AZF01_04780).
  D-Glycerate => 2-Phospho-D-glycerate. D-Glycerate + ATP <=> 2-Phospho-D-glycerate + ADP (R08572, EC 2.7.1.165). Catalysed by glycerate 2-kinase: AZF01_03535.
  2-Phospho-D-glycerate <=> Phosphoenolpyruvate. 2-Phospho-D-glycerate <=> Phosphoenolpyruvate + H2O (R00658, EC 4.2.1.11). Catalysed by enolase 1/2/3: eno (AZF01_09710).
  Oxaloacetate => (S)-Malate. (S)-Malate + NAD+ <=> Oxaloacetate + NADH + H+ (R00342, EC 1.1.1.37). Catalysed by malate dehydrogenase: AZF01_04145.
  Acetate <=> Acetyl phosphate. ATP + Acetate <=> ADP + Acetyl phosphate (R00315, EC 2.7.2.1). Catalysed by acetate kinase: AZF01_06760.
  Acetyl phosphate <=> Acetyl-CoA. Acetyl-CoA + Orthophosphate <=> CoA + Acetyl phosphate (R00230, EC 2.3.1.8). Catalysed by phosphate acetyltransferase: AZF01_13220, AZF01_19245.
  Acetate <=> Acetyl-CoA. ATP + Acetate + CoA <=> AMP + Diphosphate + Acetyl-CoA (R00235, EC 6.2.1.1). Catalysed by acetyl-CoA synthetase: AZF01_20245.
  (2R)-3-Sulfolactate => 3-Sulfopyruvate. (2R)-3-Sulfolactate + NAD+ <=> 3-Sulfopyruvate + NADH + H+ (R07136, EC 1.1.1.37). Catalysed by malate dehydrogenase: AZF01_04145.
  Glycerone phosphate <=> D-Fructose 1,6-bisphosphate. D-Fructose 1,6-bisphosphate <=> Glycerone phosphate + D-Glyceraldehyde 3-phosphate (R01068, EC 4.1.2.13). Catalysed by fructose-bisphosphate aldolase, class II: AZF01_10605, AZF01_04350.
  L-Serine => 5,10-Methylenetetrahydromethanopterin. L-Serine + 5,6,7,8-Tetrahydromethanopterin <=> 5,10-Methylenetetrahydromethanopterin + Glycine + H2O (R09099, EC 2.1.2.1). Catalysed by glycine hydroxymethyltransferase: glyA.
  2-Phospho-D-glycerate <=> 3-Phospho-D-glycerate (R01518, EC 5.4.2.11). Catalysed by 2,3-bisphosphoglycerate-dependent phosphoglycerate mutase: AZF01_00035.
  S-(Hydroxymethyl)glutathione => S-Formylglutathione. S-(Hydroxymethyl)glutathione + NAD+ <=> S-Formylglutathione + NADH + H+ (R06983, EC 1.1.1.284). Catalysed by S-(hydroxymethyl)glutathione dehydrogenase / alcohol dehydrogenase: AZF01_09050.
  S-Formylglutathione => Formate. S-Formylglutathione + H2O <=> Formate + Glutathione (R00527, EC 3.1.2.12). Catalysed by S-formylglutathione hydrolase: AZF01_09035.

Modules complete in this genome
  Serine biosynthesis, glycerate-3P => serine (M00020)
